MapMan bin: Protein translocation > mitochondrion > inner mitochondrion membrane TIM22 insertion system > component Tim8
Species: Marchantia polymorpha
Database: MapMan bin assignment (MapMan store resource 538)
Identifier: 23.2.4.2
Parent bin: Protein translocation > mitochondrion > inner mitochondrion membrane TIM22 insertion system

Genes assigned to this bin (1):
- mapoly0022s0111
